# Cornified envelope formation - Spinacia oleracea (spinach)
KEGG pathway soe04382
Organism: Spinacia oleracea (spinach) (Eukaryotes > Plants > Eudicots > Goosefoot family)
Derived from the reference map by orthology, which does not show that the pathway is active here.
Only part of this genome's gene assignments is listed here.
Class: Organismal Systems > Development and regeneration

[Genes]
  110800101: long chain base biosynthesis protein 2a-like [K00654; EC 2.3.1.50]
  110800776: long chain base biosynthesis protein 1 [K00654; EC 2.3.1.50]
  110794224: serine/threonine-protein phosphatase 2A 65 kDa regulatory subunit A beta isoform [K03456]
  110796435: serine/threonine-protein phosphatase 2A 65 kDa regulatory subunit A beta isoform-like [K03456]
  110789245: serine/threonine protein phosphatase 2A 55 kDa regulatory subunit B beta isoform-like [K04354]
  110799316: serine/threonine protein phosphatase 2A 55 kDa regulatory subunit B beta isoform isoform X1 [K04354]
  110789521: serine/threonine-protein phosphatase PP2A-2 catalytic subunit [K04382; EC 3.1.3.16]
  110797347: serine/threonine-protein phosphatase PP2A catalytic subunit [K04382; EC 3.1.3.16]
  110787450: 3-dehydrosphinganine reductase TSC10A [K04708; EC 1.1.1.102]
  110774893: serine/threonine protein phosphatase 2A regulatory subunit B''beta isoform X1 [K11583]
  110788806: probable serine/threonine-protein phosphatase 2A regulatory subunit B'' subunit TON2 [K11583]
  110776520: serine/threonine protein phosphatase 2A 57 kDa regulatory subunit B' beta isoform-like [K11584]
  110793833: serine/threonine protein phosphatase 2A 57 kDa regulatory subunit B' theta isoform-like [K11584]
  110793847: serine/threonine protein phosphatase 2A 57 kDa regulatory subunit B' theta isoform-like [K11584]
  110800917: serine/threonine protein phosphatase 2A 57 kDa regulatory subunit B' kappa isoform [K11584]
  110790434: non-lysosomal glucosylceramidase [K17108; EC 3.2.1.45]
  110790435: uncharacterized protein LOC110790435 isoform X1 [K17108; EC 3.2.1.45]
  110799591: uncharacterized protein LOC110799591 isoform X1 [K17108; EC 3.2.1.45]
